Glycolysis in Solobacterium moorei F0204

Class: Carbohydrate degradation. Proteins placed by automatic annotation (unreviewed entries).

Sub-pathway: D-glyceraldehyde 3-phosphate and glycerone phosphate from D-glucose
Step 2 of 4: glucose-6-phosphate isomerase (EC 5.3.1.9). Genes: pgi (HMPREF9430_00260, E7MLF5)
  alpha-D-glucose 6-phosphate = beta-D-fructose 6-phosphate [RHEA:11816]
Step 3 of 4: diphosphate--fructose-6-phosphate 1-phosphotransferase (EC 2.7.1.90). Genes: pfp (HMPREF9430_01090, E7MNH0)
  beta-D-fructose 6-phosphate + diphosphate = beta-D-fructose 1,6-bisphosphate + phosphate + H(+) [RHEA:13613]
Step 3 of 4: 6-phosphofructokinase (EC 2.7.1.11). Genes: pfkA (HMPREF9430_00748, E7MMI1)
  beta-D-fructose 6-phosphate + ATP = beta-D-fructose 1,6-bisphosphate + ADP + H(+) [RHEA:16109]

Sub-pathway: D-glyceraldehyde 3-phosphate from glycerone phosphate
Step 1 of 1: triose-phosphate isomerase (EC 5.3.1.1). Genes: tpiA (HMPREF9430_01067, E7MNE7)
  D-glyceraldehyde 3-phosphate = dihydroxyacetone phosphate [RHEA:18585]

Sub-pathway: pyruvate from D-glyceraldehyde 3-phosphate
Step 2 of 5: phosphoglycerate kinase (EC 2.7.2.3). Genes: pgk (HMPREF9430_01066, E7MNE6)
  (2R)-3-phosphoglycerate + ATP = (2R)-3-phospho-glyceroyl phosphate + ADP [RHEA:14801]
Step 3 of 5: phosphoglycerate mutase (2,3-diphosphoglycerate-dependent) (EC 5.4.2.11); phosphoglycerate mutase (2,3-diphosphoglycerate-independent) (EC 5.4.2.12). Genes: gpmA (HMPREF9430_02021, E7MR30)
  (2R)-2-phosphoglycerate = (2R)-3-phosphoglycerate [RHEA:15901]
Step 4 of 5: phosphopyruvate hydratase (EC 4.2.1.11). Genes: eno (HMPREF9430_01068, E7MNE8)
  (2R)-2-phosphoglycerate = phosphoenolpyruvate + H2O [RHEA:10164]
Step 5 of 5: pyruvate kinase (EC 2.7.1.40). Genes: pyk (HMPREF9430_00747, E7MMI0)
  pyruvate + ATP = phosphoenolpyruvate + ADP + H(+) [RHEA:18157]

Not placed at a step:
Other members. Genes: HMPREF9430_01967 (E7MQX8)
